Organism: Mixia osmundae IAM 14324. Proteins placed by automatic annotation (unreviewed entries).

Member: acyl-CoA oxidase (EC 1.3.3.6). Genes: Mo02353 (E5Q_02353, G7DYN6), Mo06462 (E5Q_06462, G7EA99)
  a 2,3-saturated acyl-CoA + O2 = a (2E)-enoyl-CoA + H2O2 [RHEA:38959]

Pathway: peroxisomal fatty acid beta-oxidation (lipid metabolism) in Mixia osmundae IAM 14324.
